Organism: Rattus norvegicus (translated from human by orthology)
Evidence: text mining, prediction, high-throughput screens or automatic expansion of pathway diagrams; not curated as such by hand

Text-mined or predicted regulation:
- Transcription factors without a cited paper, each regulates transcription of [this gene product]: A0A0G2K331, Bhlhe40, Foxk2, Foxp2, Zfp318 [ReMap, DoRothEA confidence D]; A0A8I5ZMQ8, Egr1, Esr1, Ets1, Fos, Foxa1, Gata2, Gata3, Hnf4a, Mitf, Tal1, Tfap2c [PAZAR, DoRothEA confidence D]

Target: Cln8
Identifier: Q6AYM9
Protein name: Protein CLN8